A KEGG organism pathway
Organism: Candidatus Brocadia pituitae (Prokaryotes > Bacteria > Planctomycetota > Brocadia)
Derived from the reference map by orthology, which does not show that the pathway is active here.

Reaction sequence 1
1. CO2 => CO. CO + H2O + 2 Oxidized ferredoxin <=> CO2 + 2 Reduced ferredoxin + 2 H+ (R07157, EC 1.2.7.4). Catalysed by anaerobic carbon-monoxide dehydrogenase iron sulfur subunit: BPIT_31940; anaerobic carbon-monoxide dehydrogenase catalytic subunit: BPIT_02260.
2. From the substrate of step 1: CO2 => Formate. Formate + NADP+ <=> CO2 + NADPH + H+ (R00134, EC 1.17.1.10). Catalysed by formate dehydrogenase (NADP+) alpha subunit: BPIT_05580, BPIT_26950.
3. Formate + Tetrahydrofolate => 10-Formyltetrahydrofolate. Tetrahydrofolate + Formate + ATP <=> ADP + Orthophosphate + 10-Formyltetrahydrofolate (R00943, EC 6.3.4.3). Catalysed by formate--tetrahydrofolate ligase: BPIT_02340.
4. 10-Formyltetrahydrofolate => 5,10-Methenyltetrahydrofolate. 5,10-Methenyltetrahydrofolate + H2O <=> 10-Formyltetrahydrofolate + H+ (R01655, EC 3.5.4.9). Catalysed by methylenetetrahydrofolate dehydrogenase (NADP+) / methenyltetrahydrofolate cyclohydrolase: BPIT_02140.
5. 5,10-Methenyltetrahydrofolate => 5,10-Methylenetetrahydrofolate. 5,10-Methylenetetrahydrofolate + NADP+ <=> 5,10-Methenyltetrahydrofolate + NADPH (R01220, EC 1.5.1.5). Catalysed by methylenetetrahydrofolate dehydrogenase (NADP+) / methenyltetrahydrofolate cyclohydrolase: BPIT_02140.
6. 5,10-Methylenetetrahydrofolate => 5-Methyltetrahydrofolate. 5-Methyltetrahydrofolate + NAD+ <=> 5,10-Methylenetetrahydrofolate + NADH + H+ (R07168, EC 1.5.1.54). Catalysed by methylenetetrahydrofolate reductase (NADH): BPIT_05160.
7. CO + 5-Methyltetrahydrofolate => Tetrahydrofolate + Acetyl-CoA. 5-Methyltetrahydrofolate + Co(I) corrinoid protein + H+ <=> Methyl-Co(III) corrinoid protein + Tetrahydrofolate (R02289, EC 2.1.1.258). Catalysed by 5-methyltetrahydrofolate corrinoid/iron sulfur protein methyltransferase: BPIT_02180. Then: Acetyl-CoA + Co(I) corrinoid protein + H+ <=> CO + Methyl-Co(III) corrinoid protein + CoA (R08433, EC 2.3.1.169). Catalysed by acetyl-CoA synthase: BPIT_02250. Alternatively: Tetrahydrofolate + Acetyl-CoA <=> 5-Methyltetrahydrofolate + CoA + CO (R10243, EC 2.1.1.258, 2.3.1.169). Catalysed by acetyl-CoA decarbonylase/synthase, CODH/ACS complex subunit delta: BPIT_02190; acetyl-CoA decarbonylase/synthase, CODH/ACS complex subunit gamma: BPIT_02230; acetyl-CoA synthase: BPIT_02250; 5-methyltetrahydrofolate corrinoid/iron sulfur protein methyltransferase: BPIT_02180.

Reaction sequence 2 (genes listed for only part of it)
1. Acetyl-CoA => Pyruvate. 2 Reduced ferredoxin + Acetyl-CoA + CO2 + 2 H+ <=> 2 Oxidized ferredoxin + Pyruvate + CoA (R01196, EC 1.2.7.1, 1.2.7.11). Catalysed by 2-oxoglutarate/2-oxoacid ferredoxin oxidoreductase subunit alpha: BPIT_02530, BPIT_26230, BPIT_31240; 2-oxoglutarate/2-oxoacid ferredoxin oxidoreductase subunit beta: BPIT_02520, BPIT_26220, BPIT_31230; pyruvate-ferredoxin/flavodoxin oxidoreductase: BPIT_27800. Alternatively: Pyruvate + CoA + Oxidized flavodoxin <=> Acetyl-CoA + CO2 + Reduced flavodoxin (R10866, EC 1.2.8.1). Catalysed by pyruvate-ferredoxin/flavodoxin oxidoreductase: BPIT_27800.
2. Pyruvate => Phosphoenolpyruvate. ATP + Pyruvate + Orthophosphate <=> AMP + Phosphoenolpyruvate + Diphosphate (R00206, EC 2.7.9.1). Catalysed by pyruvate, orthophosphate dikinase: BPIT_08310.
3. Phosphoenolpyruvate => Oxaloacetate. Orthophosphate + Oxaloacetate <=> H2O + Phosphoenolpyruvate + CO2 (R00345, EC 4.1.1.31). Catalysed by phosphoenolpyruvate carboxylase: BPIT_18540.
* Alternative to steps 2-3: Pyruvate => Oxaloacetate. ATP + Pyruvate + HCO3- <=> ADP + Orthophosphate + Oxaloacetate (R00344, EC 6.4.1.1). Catalysed by pyruvate carboxylase: BPIT_22270.
4. Oxaloacetate => (S)-Malate. (S)-Malate + NAD+ <=> Oxaloacetate + NADH + H+ (R00342, EC 1.1.1.37). Catalysed by malate dehydrogenase: BPIT_26300.
5. (S)-Malate <=> Fumarate. (S)-Malate <=> Fumarate + H2O (R01082, EC 4.2.1.2). Catalysed by fumarate hydratase subunit alpha: BPIT_30440; fumarate hydratase subunit beta: BPIT_30430.
6. Fumarate <=> Succinate. Quinone + Succinate <=> Hydroquinone + Fumarate (R02164, EC 1.3.5.1). Catalysed by succinate dehydrogenase flavoprotein subunit: BPIT_26250; succinate dehydrogenase iron-sulfur subunit: BPIT_06780; succinate dehydrogenase cytochrome b subunit: BPIT_26270; succinate dehydrogenase membrane anchor subunit: BPIT_26280.
7. Succinate => Succinyl-CoA. ATP + Succinate + CoA <=> ADP + Orthophosphate + Succinyl-CoA (R00405, EC 6.2.1.5). Catalysed by succinyl-CoA synthetase alpha subunit: BPIT_29090; succinyl-CoA synthetase beta subunit: BPIT_29100.
8. Succinyl-CoA => 2-Oxoglutarate. 2 Reduced ferredoxin + Succinyl-CoA + CO2 + 2 H+ <=> 2 Oxidized ferredoxin + 2-Oxoglutarate + CoA (R01197, EC 1.2.7.11, 1.2.7.3). Catalysed by 2-oxoglutarate/2-oxoacid ferredoxin oxidoreductase subunit alpha: BPIT_02530, BPIT_26230, BPIT_31240; 2-oxoglutarate/2-oxoacid ferredoxin oxidoreductase subunit beta: BPIT_02520, BPIT_26220, BPIT_31230; 2-oxoglutarate ferredoxin oxidoreductase subunit delta: BPIT_02540, BPIT_31250; 2-oxoglutarate ferredoxin oxidoreductase subunit gamma: BPIT_02510, BPIT_30450.
9. 2-Oxoglutarate => Isocitrate. Isocitrate + NADP+ <=> 2-Oxoglutarate + CO2 + NADPH + H+ (R00267, EC 1.1.1.42). Catalysed by isocitrate dehydrogenase: BPIT_29460.
10. Isocitrate => cis-Aconitate. Isocitrate <=> cis-Aconitate + H2O (R01900, EC 4.2.1.3). Catalysed by aconitate hydratase: BPIT_07360.
11. cis-Aconitate => Citrate. Citrate <=> cis-Aconitate + H2O (R01325, EC 4.2.1.3). Catalysed by aconitate hydratase: BPIT_07360.
12. Citrate => (3S)-Citryl-CoA. Reaction R01322. No gene is listed for this step.
13. (3S)-Citryl-CoA => Oxaloacetate + Acetyl-CoA. Reaction R00354. No gene is listed for this step.

Further reactions
* Acetyl-CoA => Malonyl-CoA. ATP + Acetyl-CoA + HCO3- <=> ADP + Orthophosphate + Malonyl-CoA (R00742, EC 6.4.1.2). Catalysed by acetyl-CoA carboxylase, biotin carboxylase subunit: BPIT_07180; acetyl-CoA carboxylase carboxyl transferase subunit alpha: BPIT_30640; acetyl-CoA carboxylase carboxyl transferase subunit beta: BPIT_14790; acetyl-CoA carboxylase biotin carboxyl carrier protein: BPIT_07170.
* Acetyl phosphate <=> Acetate. ATP + Acetate <=> ADP + Acetyl phosphate (R00315, EC 2.7.2.1). Catalysed by acetate kinase: BPIT_02880.
* Acetate => Acetyl-CoA. ATP + Acetate + CoA <=> AMP + Diphosphate + Acetyl-CoA (R00235, EC 6.2.1.1). Catalysed by acetyl-CoA synthetase: BPIT_18730.

Name of this pathway: Carbon fixation pathways in prokaryotes - Candidatus Brocadia pituitae
KEGG pathway bpit00720
Class: Metabolism > Energy metabolism

Carbon fixation is an important pathway for autotrophs living in various environments. Plants and cyanobacteria fix CO2 as organic compounds using solar energy mainly by the reductive pentose phosphate cycle (also called Calvin cycle, Calvin-Benson cycle, or Calvin-Benson-Bassham cycle). There are, at least, five additional carbon fixation pathways known to exist in autotrophic bacteria and archaea, which differ in reducing compounds, energy source, and oxygen sensitivity of enzymes. (i) The reductive citric acid cycle (Arnon-Buchanan cycle) is found in microaerophiles and anaerobes, such as green sulfur bacteria. In one complete turn of this cycle, four molecules of CO2 are fixed by the enzymes that are sensitive to oxygen, resulting in the production of one molecule of oxaloacetate, which is itself an intermediate of the cycle. (ii) The reductive acetyl-CoA pathway (Wood-Ljungdahl pathway) is found in strictly anaerobic bacteria and archaea (Proteobacteria, Planctomycetes, Spirochaetes, and Euryarchaeota), some of which are methane-forming. A bifunctional enzyme, carbon monoxide dehydrogenase/acetyl-CoA synthase, catalyzes the reactions from CO2 to CO and from CO2 to a methyl group, and then to generate acetyl-CoA. (iii) The 3-hydroxypropionate bicycle is found in some green non-sulphur bacteria of the family Chloroflexaceae. In one complete turn of this bicycle, three molecules of bicarbonate are converted into one molecule of pyruvate. In addition, this bicycle provides the secondary benefit of useful intermediates for biosynthesis: acetyl-CoA, glyoxylate, and succinyl-CoA. (iv) The hydroxypropionate-hydroxybutyrate cycle is found in aerobic Crenarchaeota, Acidianus, Metallosphaera, and Sulfolobales. Some of the intermediates and the carboxylation reactions are the same as in the 3-hydroxypropionate bicycle. One complete turn of this cycle generates two molecules of acetyl-CoA, one of which is reutilized in the the cycle and the other is removed for cell material biosynthesis. (v) The dicarboxylate-hydroxybutyrate cycle was named after its intermediates: succinate (a kind of dicarboxylate) and hydroxybutyrate. This cycle has been found only in Ignicoccus hospitals, a strictly anaerobic hyperthermophilic archaea. Recent genome study suggests that this cycle may exist in Desulfurococcales (to which Ignicoccus belongs) and Thermoproteales (a taxon close to the origin of archaea). The first half of the cycle, from acetyl-CoA to succinate-CoA, corresponds to the reductive citric acid cycle and the latter half of the cycle, from succinate-CoA to two molecules of acetyl-CoA, corresponds to the hydroxypropionate-hydroxybutyrate cycle.

Modules complete in this genome
* Reductive acetyl-CoA pathway (Wood-Ljungdahl pathway) (M00377)
